L-valine biosynthesis in Actinomycetospora corticicola

Class: Amino-acid biosynthesis. Proteins placed by automatic annotation (unreviewed entries).

Sub-pathway: L-valine from pyruvate
Step 1 of 4: acetolactate synthase (EC 2.2.1.6). Genes: BJ983_002755 (A0A7Y9J5Y2), BJ983_002756 (A0A7Y9J6P0)
  2 pyruvate + H(+) = (2S)-2-acetolactate + CO2 [RHEA:25249]
Step 2 of 4: ketol-acid reductoisomerase (NADP(+)) (EC 1.1.1.86); ketol-acid reductoisomerase [NAD(P)(+)] (EC 1.1.1.383). Genes: ilvC (BJ983_002754, A0A7Y9J5X8)
  (2R)-2,3-dihydroxy-3-methylbutanoate + NADP(+) = (2S)-2-acetolactate + NADPH + H(+) [RHEA:22068]
  (2R,3R)-2,3-dihydroxy-3-methylpentanoate + NADP(+) = (S)-2-ethyl-2-hydroxy-3-oxobutanoate + NADPH + H(+) [RHEA:13493]
Step 3 of 4: dihydroxy-acid dehydratase (EC 4.2.1.9). Genes: ilvD (BJ983_002758, A0A7Y9DWE0)
  (2R)-2,3-dihydroxy-3-methylbutanoate = 3-methyl-2-oxobutanoate + H2O [RHEA:24809]
  (2R,3R)-2,3-dihydroxy-3-methylpentanoate = (S)-3-methyl-2-oxopentanoate + H2O [RHEA:27694]
Step 3 of 4: dihydroxy-acid dehydratase (EC 4.2.1.9). Genes: ilvD (BJ983_005778, A0A7Y9E2B6)
  (2R,3R)-2,3-dihydroxy-3-methylpentanoate = (S)-3-methyl-2-oxopentanoate + H2O [RHEA:27694]
  (2R)-2,3-dihydroxy-3-methylbutanoate = 3-methyl-2-oxobutanoate + H2O [RHEA:24809]
Step 4 of 4: branched-chain-amino-acid transaminase (EC 2.6.1.42). Genes: BJ983_001996 (A0A7Y9DUZ5), BJ983_003288 (A0A7Y9DXF6)
  L-valine + 2-oxoglutarate = 3-methyl-2-oxobutanoate + L-glutamate [RHEA:24813]
  L-leucine + 2-oxoglutarate = 4-methyl-2-oxopentanoate + L-glutamate [RHEA:18321]
  L-isoleucine + 2-oxoglutarate = (S)-3-methyl-2-oxopentanoate + L-glutamate [RHEA:24801]
